Glyoxylate and dicarboxylate metabolism in Kluyvera georgiana ATCC 51603
Subsystem of AGORA2 Kluyvera georgiana ATCC 51603, a genome-scale metabolic model of Kluyvera georgiana ATCC 51603, version 2.01. It holds 6 reactions and 13 genes.
Reactions are grouped by the subsystem they have in other AGORA2 strains.

1. Formate Dehydrogenase, EC 1.2.1.2
   Formate + NAD+ → CO2 + NADH  (cytoplasm)
   Genes: M989_RS11845 or M989_RS11855 or M989_RS11860 or M989_RS11850 or M989_RS04145 or M989_RS00350 or M989_RS00355 or M989_RS00365 or M989_RS00360 or M989_RS00345

2. Glyoxylate synthase, reversible, EC 2.3.3.9
   CoA + H+ + L-malate ⇌ Acetyl-CoA + glyoxylate + H2O  (cytoplasm)
   Genes: M989_RS14810

3. lacaldehyde reductase (S-propane-1,2-diol forming), EC 1.1.1.77
   H+ + (S)-lactaldehyde + NADH ⇌ (S)-propane-1,2-diol + NAD+  (cytoplasm)

4. Phosphoglycolate Phosphatase, EC 3.1.3.18
   2-phosphonatoglycolate(3-) + H2O → glycolate + phosphate  (cytoplasm)
   Genes: M989_RS02375

5. tartronate semialdehyde reductase irreversible
   2-Hydroxy-3-oxopropanoate + H+ + NADH → D-glycerate + NAD+  (cytoplasm)
   Genes: M989_RS03535

6. tartronate semialdehyde reductase, NADP, EC 1.1.1.60
   2-Hydroxy-3-oxopropanoate + H+ + NADPH ⇌ D-glycerate + NADP+  (cytoplasm)
   Genes: M989_RS03535